NAD(+) biosynthesis in Natrialba hulunbeirensis JCM 10989

Class: Cofactor biosynthesis. Proteins placed by automatic annotation (unreviewed entries).

Sub-pathway: NAD(+) from deamido-NAD(+) (ammonia route)
Step 1 of 1: NAD(+) synthase (EC 6.3.1.5). Genes: C483_15262 (L9ZQT3), nadE (C483_12833, L9ZXR4), C483_07554 (M0A2P6)
  deamido-NAD(+) + NH4(+) + ATP = AMP + diphosphate + NAD(+) + H(+) [RHEA:21188]

Sub-pathway: NAD(+) from nicotinamide D-ribonucleotide
Step 1 of 1: nicotinamide-nucleotide adenylyltransferase (EC 2.7.7.1). Genes: C483_13543 (L9ZWN3)
  beta-nicotinamide D-ribonucleotide + ATP + H(+) = diphosphate + NAD(+) [RHEA:21360]

Sub-pathway: quinolinate from iminoaspartate
Step 1 of 1: quinolinate synthase (EC 2.5.1.72). Genes: nadA (C483_13273, L9ZT32)
  iminosuccinate + dihydroxyacetone phosphate = quinolinate + phosphate + 2 H2O + H(+) [RHEA:25888]

Sub-pathway: nicotinate D-ribonucleotide from quinolinate
Step 1 of 1: nicotinate-nucleotide diphosphorylase (carboxylating) (EC 2.4.2.19). Genes: C483_13263 (L9ZVA3)
  nicotinate beta-D-ribonucleotide + CO2 + diphosphate = quinolinate + 5-phospho-alpha-D-ribose 1-diphosphate + 2 H(+) [RHEA:12733]

Not placed at a step:
Other members. Genes: C483_13268 (L9ZWI6)
